# Histidine metabolism - Rugositalea oryzae
KEGG pathway rhz00340
Organism: Rugositalea oryzae (Prokaryotes > Bacteria > Alphaproteobacteria > Rugositalea)
The steps and any description are KEGG's general ones. This genome's genes are matched to them by orthology.
Class: Metabolism > Amino acid metabolism

[Histidine biosynthesis, PRPP => histidine (module M00026, complete in this genome)]
(1) 5-Phospho-alpha-D-ribose 1-diphosphate <=> 1-(5-Phospho-D-ribosyl)-ATP. 1-(5-Phospho-D-ribosyl)-ATP + Diphosphate <=> ATP + 5-Phospho-alpha-D-ribose 1-diphosphate (R01071, EC 2.4.2.17). Catalysed by ATP phosphoribosyltransferase: RHPLAN_15720; ATP phosphoribosyltransferase regulatory subunit: RHPLAN_15710.
(2) 1-(5-Phospho-D-ribosyl)-ATP => Phosphoribosyl-AMP. 1-(5-Phospho-D-ribosyl)-ATP + H2O <=> Phosphoribosyl-AMP + Diphosphate (R04035, EC 3.6.1.31). Catalysed by phosphoribosyl-ATP pyrophosphohydrolase: RHPLAN_02690, RHPLAN_61060.
(3) Phosphoribosyl-AMP => 5-(5-Phospho-D-ribosylaminoformimino)-1-(5-phosphoribosyl)-imidazole-4-carboxamide. Phosphoribosyl-AMP + H2O <=> 5-(5-Phospho-D-ribosylaminoformimino)-1-(5-phosphoribosyl)-imidazole-4-carboxamide (R04037, EC 3.5.4.19). Catalysed by phosphoribosyl-AMP cyclohydrolase: RHPLAN_42750.
(4) 5-(5-Phospho-D-ribosylaminoformimino)-1-(5-phosphoribosyl)-imidazole-4-carboxamide <=> N-(5'-Phospho-D-1'-ribulosylformimino)-5-amino-1-(5''-phospho-D-ribosyl)-4-imidazolecarboxamide (R04640, EC 5.3.1.16). Catalysed by phosphoribosylformimino-5-aminoimidazole carboxamide ribotide isomerase: RHPLAN_02650.
(5) N-(5'-Phospho-D-1'-ribulosylformimino)-5-amino-1-(5''-phospho-D-ribosyl)-4-imidazolecarboxamide => D-erythro-1-(Imidazol-4-yl)glycerol 3-phosphate. N-(5'-Phospho-D-1'-ribulosylformimino)-5-amino-1-(5''-phospho-D-ribosyl)-4-imidazolecarboxamide + L-Glutamine <=> D-erythro-1-(Imidazol-4-yl)glycerol 3-phosphate + 1-(5'-Phosphoribosyl)-5-amino-4-imidazolecarboxamide + L-Glutamate (R04558, EC 4.3.2.10). Catalysed by imidazole glycerol-phosphate synthase subunit HisF: RHPLAN_02670, RHPLAN_50340; imidazole glycerol-phosphate synthase subunit HisH: RHPLAN_02640, RHPLAN_50350.
(6) D-erythro-1-(Imidazol-4-yl)glycerol 3-phosphate => 3-(Imidazol-4-yl)-2-oxopropyl phosphate. D-erythro-1-(Imidazol-4-yl)glycerol 3-phosphate <=> 3-(Imidazol-4-yl)-2-oxopropyl phosphate + H2O (R03457, EC 4.2.1.19). Catalysed by imidazoleglycerol-phosphate dehydratase: RHPLAN_02620.
(7) 3-(Imidazol-4-yl)-2-oxopropyl phosphate <=> L-Histidinol phosphate. L-Histidinol phosphate + 2-Oxoglutarate <=> 3-(Imidazol-4-yl)-2-oxopropyl phosphate + L-Glutamate (R03243, EC 2.6.1.9). Catalysed by histidinol-phosphate aminotransferase: RHPLAN_12190.
(8) L-Histidinol phosphate => L-Histidinol. L-Histidinol phosphate + H2O <=> L-Histidinol + Orthophosphate (R03013, EC 3.1.3.15). Catalysed by histidinol-phosphatase: RHPLAN_17400.
(9) L-Histidinol => L-Histidinal. L-Histidinol + NAD+ <=> L-Histidinal + NADH + H+ (R03012, EC 1.1.1.23). Catalysed by histidinol dehydrogenase: RHPLAN_63380.
(10) L-Histidinal => L-Histidine. L-Histidinal + H2O + NAD+ <=> L-Histidine + NADH + H+ (R01163, EC 1.1.1.23). Catalysed by histidinol dehydrogenase: RHPLAN_63380.

[Further reactions]
  L-Glutamate + L-Cysteine => gamma-L-Glutamyl-L-cysteine. ATP + L-Glutamate + L-Cysteine <=> ADP + Orthophosphate + gamma-L-Glutamyl-L-cysteine (R00894, EC 6.3.2.2). Catalysed by glutamate---cysteine ligase: RHPLAN_64110.
  L-Histidine => Hercynine. L-Histidine + 3 S-Adenosyl-L-methionine + H+ <=> Hercynine + 3 S-Adenosyl-L-homocysteine (R01169, EC 2.1.1.44). Catalysed by L-histidine Nalpha-methyltransferase: RHPLAN_58570.
  Imidazole-4-acetaldehyde => Imidazole-4-acetate. Imidazole-4-acetaldehyde + NAD+ + H2O <=> Imidazole-4-acetate + NADH + H+ (R04065, EC 1.2.1.3). Catalysed by aldehyde dehydrogenase (NAD+): RHPLAN_33890.
  N-Methylhistamine => Methylimidazole acetaldehyde. N-Methylhistamine + H2O + Oxygen <=> Methylimidazole acetaldehyde + Ammonia + Hydrogen peroxide (R04674, EC 1.4.3.4). Catalysed by monoamine oxidase: RHPLAN_33670, RHPLAN_51090.

[Modules complete in this genome]
  Histidine biosynthesis, PRPP => histidine (M00026)
